EMBL GEMs Paracoccus sediminis DSM 26170: Glutamate metabolism
Organism: Paracoccus sediminis DSM 26170
4 reactions and 5 genes.
The model file names no subsystems; reactions are grouped by the subsystem or pathway that their identifiers have in BiGG, VMH, KEGG or MetaCyc, so a group may be only a fragment of its pathway.

- ATP + L-Glutamate + Ammonium => ADP + L-Glutamine + H+ + Phosphate in the cytosol. Glutamine synthetase (EC 6.3.1.2), encoded by WP_089388072.1 or WP_089389067.1.
- 2-Oxoglutarate + L-Glutamine + H+ + Nicotinamide adenine dinucleotide phosphate - reduced => 2 L-Glutamate + Nicotinamide adenine dinucleotide phosphate in the cytosol. Glutamate synthase (NADPH) (EC 1.4.1.13), encoded by WP_089387539.1 and WP_089387541.1.
- L-Glutamate + H2O + Nicotinamide adenine dinucleotide => 2-Oxoglutarate + H+ + Nicotinamide adenine dinucleotide - reduced + Ammonium in the cytosol. Glutamate dehydrogenase  NAD (EC 1.4.1.4), encoded by WP_089387356.1.
- L-Glutamate + H2O + Nicotinamide adenine dinucleotide phosphate <=> 2-Oxoglutarate + H+ + Nicotinamide adenine dinucleotide phosphate - reduced + Ammonium in the cytosol. Glutamate dehydrogenase (NADP) (EC 1.4.1.4), encoded by WP_089387356.1.

Genes: WP_089388072.1, WP_089389067.1, WP_089387356.1, WP_089387539.1, WP_089387541.1